Organism: Erigeron canadensis
Source: MapMan bin assignment (PLAZA 5.0)

NdhA-specific mRNA splicing factor (1):
ECA232G0121

Factor (1):
ECA236G0685

Cpn60 chaperonin heterodimer (7):
ECA232G5021, ECA233G0264, ECA234G3680, ECA238G0215, ECA238G1078, ECA238G3848, ECA248G3228

Factor (1):
ECA233G0165

Factor (1):
ECA233G2077

Factor (1):
ECA240G2388

Factor (1):
ECA238G4035

Factor (1):
ECA233G3001

Factor (1):
ECA246G2094

Factor (1):
ECA232G2859

MapMan bin: Photosynthesis > photophosphorylation > chlororespiration > NADH dehydrogenase-like (NDH) complex > assembly and maintenance
Identifier: 1.1.8.1.6
Parent bin: Photosynthesis > photophosphorylation > chlororespiration > NADH dehydrogenase-like (NDH) complex
Child terms with annotated genes: Photosynthesis > photophosphorylation > chlororespiration > NADH dehydrogenase-like (NDH) complex > assembly and maintenance > ndhA-specific mRNA splicing factor (1); Photosynthesis > photophosphorylation > chlororespiration > NADH dehydrogenase-like (NDH) complex > assembly and maintenance > assembly factor (CRR9) (1); Photosynthesis > photophosphorylation > chlororespiration > NADH dehydrogenase-like (NDH) complex > assembly and maintenance > Cpn60 chaperonin heterodimer (7); Photosynthesis > photophosphorylation > chlororespiration > NADH dehydrogenase-like (NDH) complex > assembly and maintenance > assembly factor (CRR1) (1); Photosynthesis > photophosphorylation > chlororespiration > NADH dehydrogenase-like (NDH) complex > assembly and maintenance > assembly factor (CRR3) (1); Photosynthesis > photophosphorylation > chlororespiration > NADH dehydrogenase-like (NDH) complex > assembly and maintenance > assembly factor (CRR6) (1); Photosynthesis > photophosphorylation > chlororespiration > NADH dehydrogenase-like (NDH) complex > assembly and maintenance > assembly factor (CRR7) (1); Photosynthesis > photophosphorylation > chlororespiration > NADH dehydrogenase-like (NDH) complex > assembly and maintenance > assembly factor (NDF5) (1); Photosynthesis > photophosphorylation > chlororespiration > NADH dehydrogenase-like (NDH) complex > assembly and maintenance > assembly factor (CRR41) (1); Photosynthesis > photophosphorylation > chlororespiration > NADH dehydrogenase-like (NDH) complex > assembly and maintenance > assembly factor (CRR42) (1)
